Organism: Aquilegia oxysepala
Source: MapMan bin assignment (PLAZA 5.0)

Genes assigned to this bin (1):
- Aqoxy2G00582

MapMan bin: Cytoskeleton organisation > actin and tubulin folding > CCT chaperonin folding complex > subunit theta (CCT8)
Identifier: 20.3.1.8
Parent bin: Cytoskeleton organisation > actin and tubulin folding > CCT chaperonin folding complex
